Urea degradation in Verticillium longisporum

Class: Nitrogen metabolism. Proteins placed by automatic annotation (unreviewed entries).

Sub-pathway: CO(2) and NH(3) from urea (urease route)
Step 1 of 1: urease (EC 3.5.1.5). Genes: BN1708_007494 (A0A0G4MU16), BN1708_007496 (A0A0G4MUQ2)
  urea + 2 H2O + H(+) = hydrogencarbonate + 2 NH4(+) [RHEA:20557]
